Other glycan degradation - Agromyces protaetiae
KEGG pathway agf00511
Organism: Agromyces protaetiae (Prokaryotes > Bacteria > Actinomycetota > Agromyces)
The steps and any description are KEGG's general ones. This genome's genes are matched to them by orthology.
Only part of this genome's gene assignments is listed here.
Class: Metabolism > Glycan biosynthesis and metabolism

[Genes]
  ET445_00430: hypothetical protein [K01190; EC 3.2.1.23]
  ET445_09485: hypothetical protein [K01192; EC 3.2.1.25]
  ET445_09490: hypothetical protein [K01192; EC 3.2.1.25]
  ET445_10480: glycoside hydrolase family 2 protein [K01192; EC 3.2.1.25]
  ET445_01240: hypothetical protein [K12373; EC 3.2.1.52]
  ET445_02100: hypothetical protein [K12373; EC 3.2.1.52]
  ET445_07810: beta-N-acetylhexosaminidase [K12373; EC 3.2.1.52]
  ET445_07815: beta-N-acetylhexosaminidase [K12373; EC 3.2.1.52]
